MapMan bin: Lipid metabolism > sphingolipid biosynthesis > ceramide synthase (LOH)
Species: Salvia bowleyana
Database: MapMan bin assignment (PLAZA 5.0)
Identifier: 5.4.6
Parent bin: Lipid metabolism > sphingolipid biosynthesis

Genes assigned to this bin (3):
- SalBow3G1259
- SalBow8G4569
- SalBow8G5457
